Purine nucleoside salvage in Terriglobus saanensis SP1PR4

Class: Purine metabolism. Proteins placed by automatic annotation (unreviewed entries).

Other members. Genes: AciPR4_0648 (E8V4S8)
